A KEGG organism pathway
Organism: Roseovarius faecimaris (Prokaryotes > Bacteria > Alphaproteobacteria > Roseovarius)
Projected from a reference pathway through KEGG orthologs, so not all of it need apply to this organism.

[Reactions]
* trans-Cinnamate => cis-3-(3-Carboxyethenyl)-3,5-cyclohexadiene-1,2-diol. trans-Cinnamate + Oxygen + NADH + H+ <=> cis-3-(3-Carboxyethenyl)-3,5-cyclohexadiene-1,2-diol + NAD+ (R06783, EC 1.14.12.19). Catalysed by 3-phenylpropionate/trans-cinnamate dioxygenase ferredoxin reductase component: EI983_15265.
* 2-(1,2-Epoxy-1,2-dihydrophenyl)acetyl-CoA <=> 2-Oxepin-2(3H)-ylideneacetyl-CoA (R09837, EC 5.3.3.18). Catalysed by 2-(1,2-epoxy-1,2-dihydrophenyl)acetyl-CoA isomerase: EI983_07285.
* 3-Oxo-5,6-dehydrosuberyl-CoA => 5-Carboxy-2-pentenoyl-CoA. 3-Oxo-5,6-dehydrosuberyl-CoA + CoA <=> 5-Carboxy-2-pentenoyl-CoA + Acetyl-CoA (R09839, EC 2.3.1.223). Catalysed by 2-(1,2-epoxy-1,2-dihydrophenyl)acetyl-CoA isomerase: EI983_07285.
* (3S)-3-Hydroxyadipyl-CoA => 3-Oxoadipyl-CoA. (3S)-3-Hydroxyadipyl-CoA + NAD+ <=> 3-Oxoadipyl-CoA + NADH + H+ (R06941, EC 1.1.1.157). Catalysed by 3-hydroxybutyryl-CoA dehydrogenase: EI983_14200.
* Phenylpropanoate => cis-3-(Carboxy-ethyl)-3,5-cyclo-hexadiene-1,2-diol. Phenylpropanoate + Oxygen + NADH + H+ <=> cis-3-(Carboxy-ethyl)-3,5-cyclo-hexadiene-1,2-diol + NAD+ (R06782, EC 1.14.12.19). Catalysed by 3-phenylpropionate/trans-cinnamate dioxygenase ferredoxin reductase component: EI983_15265.
* Phenylpyruvate <=> L-Phenylalanine. L-Phenylalanine + 2-Oxoglutarate <=> Phenylpyruvate + L-Glutamate (R00694, EC 2.6.1.1, 2.6.1.9). Catalysed by aspartate aminotransferase: EI983_05875; aspartate aminotransferase: EI983_16690; histidinol-phosphate aminotransferase: EI983_03395, EI983_13275, EI983_00340.
* D-Phenylalanine <=> Phenylpyruvate. D-Phenylalanine + 2-Oxoglutarate <=> Phenylpyruvate + D-Glutamate (R01582, EC 2.6.1.21). Catalysed by D-alanine transaminase: EI983_00690.
* 2-Phenylacetamide => Phenylacetic acid. 2-Phenylacetamide + H2O <=> Phenylacetic acid + Ammonia (R02540, EC 3.5.1.4). Catalysed by amidase: EI983_10290, EI983_11690.
* L-Phenylalanine => 2-Phenylacetamide. L-Phenylalanine + Oxygen <=> 2-Phenylacetamide + CO2 (R00698, EC 1.11.1.21). Catalysed by catalase-peroxidase: katG (EI983_07615).
* Phenethylamine <=> Phenylacetaldehyde. Phenethylamine + Oxygen + H2O <=> Phenylacetaldehyde + Ammonia + Hydrogen peroxide (R02613, EC 1.4.3.4). Catalysed by monoamine oxidase: EI983_06690.

Name of this pathway: Phenylalanine metabolism - Roseovarius faecimaris
KEGG pathway rom00360
Class: Metabolism > Amino acid metabolism
